Organism: Avibacterium avium. Proteins placed by automatic annotation (unreviewed entries).

Sub-pathway: 2-amino-4-hydroxy-6-hydroxymethyl-7,8-dihydropteridine diphosphate from 7,8-dihydroneopterin triphosphate
Step 3 of 4: dihydroneopterin aldolase (EC 4.1.2.25); 7,8-dihydroneopterin epimerase (EC 5.1.99.8). Genes: folB (NCTC11297_00632, A0A379AQN2)
  7,8-dihydroneopterin = 6-hydroxymethyl-7,8-dihydropterin + glycolaldehyde [RHEA:10540]
  7,8-dihydroneopterin = 7,8-dihydromonapterin [RHEA:45328]

Sub-pathway: 7,8-dihydrofolate from 2-amino-4-hydroxy-6-hydroxymethyl-7,8-dihydropteridine diphosphate and 4-aminobenzoate
Step 1 of 2: dihydropteroate synthase (EC 2.5.1.15). Genes: folP (NCTC11297_01454, A0A379AS12)
  (7,8-dihydropterin-6-yl)methyl diphosphate + 4-aminobenzoate = 7,8-dihydropteroate + diphosphate [RHEA:19949]
Step 2 of 2: tetrahydrofolate synthase (EC 6.3.2.17); dihydrofolate synthase (EC 6.3.2.12). Genes: folC (NCTC11297_01382, A0A379ATB8)
  (6S)-5,6,7,8-tetrahydrofolyl-(gamma-L-Glu)(n) + L-glutamate + ATP = (6S)-5,6,7,8-tetrahydrofolyl-(gamma-L-Glu)(n+1) + ADP + phosphate + H(+) [RHEA:10580]
  7,8-dihydropteroate + L-glutamate + ATP = 7,8-dihydrofolate + ADP + phosphate + H(+) [RHEA:23584]
  10-formyltetrahydrofolyl-(gamma-L-Glu)(n) + L-glutamate + ATP = 10-formyltetrahydrofolyl-(gamma-L-Glu)(n+1) + ADP + phosphate + H(+) [RHEA:51904]
  (6R)-5,10-methylenetetrahydrofolyl-(gamma-L-Glu)(n) + L-glutamate + ATP = (6R)-5,10-methylenetetrahydrofolyl-(gamma-L-Glu)(n+1) + ADP + phosphate + H(+) [RHEA:51912]

Sub-pathway: 5,6,7,8-tetrahydrofolate from 7,8-dihydrofolate
Step 1 of 1: dihydrofolate reductase (EC 1.5.1.3). Genes: folA (NCTC11297_00018, A0A379ANQ7)
  (6S)-5,6,7,8-tetrahydrofolate + NADP(+) = 7,8-dihydrofolate + NADPH + H(+) [RHEA:15009]

Not placed at a step:
Other members. Genes: folK (NCTC11297_01329, A0A379ASB4)

Pathway: tetrahydrofolate biosynthesis (cofactor biosynthesis) in Avibacterium avium.
